Pathway: Nucleocytoplasmic transport - Acipenser ruthenus (sterlet)
KEGG pathway arut03013
Organism: Acipenser ruthenus (sterlet) (Eukaryotes > Animals > Fishes > other Actinopterygii)
Derived from the reference map by orthology, which does not show that the pathway is active here.
Class: Genetic Information Processing > Translation

Genes:
- 117402923: elongation factor 1-alpha 1 isoform X1 [K03231]
- 117411177: elongation factor 1-alpha 1-like [K03231]
- 117414258: elongation factor 1-alpha, somatic form-like isoform X1 [K03231]
- 117414259: elongation factor 1-alpha 1-like [K03231]
- 117414261: elongation factor 1-alpha 1-like [K03231]
- 117423048: elongation factor 1-alpha 2 isoform X1 [K03231]
- 117431886: elongation factor 1-alpha 2 [K03231]
- eef1a1l3 (117435323): elongation factor 1-alpha isoform X1 [K03231]
- 117968117: elongation factor 1-alpha 1-like [K03231]
- 117971568: elongation factor 1-alpha, somatic form-like [K03231]
- 117971576: elongation factor 1-alpha 1-like [K03231]
- senp2 (117426309): sentrin-specific protease 2 isoform X1 [K03345; EC 3.4.22.68]
- 117426293: GTP-binding nuclear protein Ran [K07936]
- 117427778: GTP-binding nuclear protein Ran [K07936]
- tprb (117405181): translocated promoter region b, nuclear basket protein isoform X1 [K09291]
- 117416640: LOW QUALITY PROTEIN: nucleoprotein TPR-like [K09291]
- 117417585: SUMO-conjugating enzyme UBC9-like [K10577]
- 117417969: SUMO-conjugating enzyme UBC9-B [K10577]
- 117431379: SUMO-conjugating enzyme UBC9-B [K10577]
- 117432569: SUMO-conjugating enzyme UBC9-like [K10577]
- 117400829: small ubiquitin-related modifier 1 [K12160]
- sumo3b (117403901): small ubiquitin-related modifier 3 [K12160]
- 117422911: small ubiquitin-related modifier 2 [K12160]
- 117424340: small ubiquitin-related modifier 2 [K12160]
- 117426230: small ubiquitin-related modifier 3 [K12160]
- 117427132: small ubiquitin-related modifier 1 [K12160]
- 117405945: LOW QUALITY PROTEIN: E3 SUMO-protein ligase RanBP2-like [K12172; EC 2.3.2.-]
- 117407243: E3 SUMO-protein ligase RanBP2-like isoform X1 [K12172; EC 2.3.2.-]
- ddx39b (117433968): DEAD (Asp-Glu-Ala-Asp) box polypeptide 39B [K12812; EC 5.6.2.7]
- acin1b (117398134): LOW QUALITY PROTEIN: apoptotic chromatin condensation inducer 1b [K12875]
- acin1b (117398757): apoptotic chromatin condensation inducer in the nucleus-like isoform X1 [K12875]
- 117395331: RNA-binding protein 8A [K12876]
- 117970827: RNA-binding protein 8A [K12876]
- magoh (117413958): protein mago nashi homolog [K12877]
- 117416963: protein mago nashi homolog [K12877]
- thoc1 (117435467): THO complex subunit 1 isoform X1 [K12878]
- 117411978: THO complex subunit 2-like isoform X1 [K12879]
- 117430430: THO complex subunit 2-like isoform X1 [K12879]
- 117413126: THO complex subunit 3 [K12880]
- 117431320: THO complex subunit 3-like [K12880]
- 117422979: THO complex subunit 4-like [K12881]
- 117424589: LOW QUALITY PROTEIN: THO complex subunit 4-like [K12881]
- 117409462: nuclear cap-binding protein subunit 1 [K12882]
- 117421296: nuclear cap-binding protein subunit 1-like [K12882]
- 117417111: nuclear cap-binding protein subunit 2 [K12883]
- 117423435: nuclear cap-binding protein subunit 2-like [K12883]
- 117402592: eukaryotic initiation factor 4A-III [K13025; EC 5.6.2.7]
- 117410745: eukaryotic initiation factor 4A-III-like [K13025; EC 5.6.2.7]
- pnn (117421910): LOW QUALITY PROTEIN: pinin [K13114]
- 117413219: LOW QUALITY PROTEIN: serine/arginine repetitive matrix protein 1-like [K13171]
- 117414006: LOW QUALITY PROTEIN: serine/arginine repetitive matrix protein 1-like [K13171]
- thoc5 (117428397): LOW QUALITY PROTEIN: THO complex subunit 5 homolog [K13174]
- 117412117: THO complex subunit 7 homolog [K13176]
- 117413884: THO complex subunit 7 homolog [K13176]
- 117412048: protein SEC13 homolog [K14004]
- 117413923: LOW QUALITY PROTEIN: protein SEC13 homolog [K14004]
- 117964044: protein SEC13 homolog [K14004]
- 117412021: NTF2-related export protein 2-like [K14285]
- 117430267: NTF2-related export protein 2-like [K14285]
- 117416022: exportin-T isoform X1 [K14288]
- 117403025: exportin-5-like [K14289]
- 117411517: exportin-5-like [K14289]
- 117402968: exportin-1-like [K14290]
- 117410930: exportin-1 isoform X1 [K14290]
- 117433453: importin subunit beta-1 [K14293]
- 117435129: importin subunit beta-1-like [K14293]
- 117400898: partner of Y14 and mago [K14294]
- 117966917: partner of Y14 and mago-like [K14294]
- 117416215: nuclear pore complex protein Nup50-like isoform X1 [K14295]
- 117419842: nuclear pore complex protein Nup50-like isoform X1 [K14295]
- 117394714: nuclear pore complex protein Nup153-like [K14296]
- 117400123: nuclear pore complex protein Nup153-like isoform X1 [K14296]
- 117405281: nuclear pore complex protein Nup98-Nup96 isoform X1 [K14297]
- 117972949: nuclear pore complex protein Nup98-Nup96-like isoform X1 [K14297]
- 117417720: mRNA export factor isoform X1 [K14298]
- 117433378: mRNA export factor isoform X1 [K14298]
- seh1l (117394628): nucleoporin SEH1 isoform X1 [K14299]
- nup133 (117411338): nuclear pore complex protein Nup133 [K14300]
- 117415080: nuclear pore complex protein Nup107-like [K14301]
- 117419345: nuclear pore complex protein Nup107-like [K14301]
- nup37 (117415844): nucleoporin Nup37 [K14302]
- 117432278: nuclear pore complex protein Nup160-like [K14303]
- 117434688: nuclear pore complex protein Nup160-like [K14303]
- 117422903: nuclear pore complex protein Nup85-like [K14304]
- 117424291: nuclear pore complex protein Nup85-like [K14304]
- 117403363: nucleoporin Nup43-like [K14305]
- nup43 (117410848): LOW QUALITY PROTEIN: nucleoporin Nup43 [K14305]
- nup62l (117412053): LOW QUALITY PROTEIN: nuclear pore glycoprotein p62 [K14306]
- 117430428: LOW QUALITY PROTEIN: nuclear pore glycoprotein p62-like [K14306]
- 117405368: nucleoporin p58/p45-like isoform X1 [K14307]
- 117407260: nucleoporin p58/p45-like isoform X1 [K14307]
- 117409227: nucleoporin p54-like isoform X1 [K14308]
- 117973154: nucleoporin p54-like isoform X1 [K14308]
- 117424819: LOW QUALITY PROTEIN: nuclear pore complex protein Nup93-like [K14309]
- 117425969: nuclear pore complex protein Nup93 isoform X1 [K14309]
- nup205 (117420011): nuclear pore complex protein Nup205 isoform X1 [K14310]
- 117396937: LOW QUALITY PROTEIN: nucleoporin NUP188 homolog [K14311]
- 117422456: LOW QUALITY PROTEIN: nucleoporin NUP188 homolog [K14311]
- 117409671: nuclear pore complex protein Nup155-like [K14312]
- 117420541: nuclear pore complex protein Nup155-like isoform X1 [K14312]
- 117412791: nucleoporin NUP35-like isoform X1 [K14313]
- 117426125: nucleoporin NUP35-like isoform X1 [K14313]
- 117395224: LOW QUALITY PROTEIN: nuclear pore membrane glycoprotein 210-like [K14314]
- 117412607: nuclear pore membrane glycoprotein 210-like [K14314]
- 117971367: nuclear pore membrane glycoprotein 210-like [K14314]
- 117403517: nucleoporin NDC1-like isoform X1 [K14315]
- 117416909: nucleoporin NDC1-like isoform X1 [K14315]
- 117429249: nuclear envelope pore membrane protein POM 121-like isoform X1 [K14316]
- 117430250: nuclear envelope pore membrane protein POM 121-like [K14316]
- 117962276: nuclear envelope pore membrane protein POM 121-like [K14316]
- 117396887: LOW QUALITY PROTEIN: nuclear pore complex protein Nup214-like [K14317]
- 117422209: LOW QUALITY PROTEIN: nuclear pore complex protein Nup214-like [K14317]
- 117429339: nucleoporin 88 [K14318]
- 117430893: nucleoporin 88-like [K14318]
- 117401075: aladin isoform X1 [K14320]
- 117966989: aladin-like isoform X1 [K14320]
- 117400780: LOW QUALITY PROTEIN: nucleoporin NUP42-like [K14321]
- nup42 (117435228): nucleoporin NUP42 isoform X1 [K14321]
- 117433235: LOW QUALITY PROTEIN: protein CASC3-like [K14323]
- 117434616: protein CASC3-like [K14323]
- 117406168: histone deacetylase complex subunit SAP18 [K14324]
- sap18 (117406871): histone deacetylase complex subunit SAP18 [K14324]
- 117417849: RNA-binding protein with serine-rich domain 1-like [K14325]
- 117431597: RNA-binding protein with serine-rich domain 1-like isoform X1 [K14325]
- 117401385: regulator of nonsense transcripts 1 isoform X1 [K14326; EC 5.6.2.5, 5.6.2.3]
- 117428899: regulator of nonsense transcripts 1 isoform X1 [K14326; EC 5.6.2.5, 5.6.2.3]
- 117415043: regulator of nonsense transcripts 2 isoform X1 [K14327]
- 117419748: LOW QUALITY PROTEIN: regulator of nonsense transcripts 2-like [K14327]
- 117405147: regulator of nonsense transcripts 3A-like isoform X1 [K14328]
- 117411975: LOW QUALITY PROTEIN: regulator of nonsense transcripts 3B-like [K14328]
- 117430367: regulator of nonsense transcripts 3B-like [K14328]
- 117402405: importin subunit alpha-6 isoform X1 [K15042]
- kpna5 (117411034): importin subunit alpha-6 isoform X1 [K15042]
- 117413202: importin subunit alpha-7 isoform X1 [K15042]
- 117964094: importin subunit alpha-7-like isoform X1 [K15042]
- 117418505: importin subunit alpha-5-like [K15043]
- 117423491: importin subunit alpha-1-like [K15043]
- 117424637: importin subunit alpha-1-like [K15043]
- 117431524: importin subunit alpha-5-like isoform X1 [K15043]
- 117419942: LOW QUALITY PROTEIN: exportin-2-like [K18423]
- 117425890: LOW QUALITY PROTEIN: exportin-2 [K18423]
- 117397726: exportin-7 [K18460]
- 117962600: exportin-7-like [K18460]
- 117425593: ATP-dependent RNA helicase DDX19B [K18655; EC 5.6.2.7]
- 117963793: ATP-dependent RNA helicase DDX19B [K18655; EC 5.6.2.7]
- 117396910: nucleoporin GLE1-like [K18723]
- 117973945: LOW QUALITY PROTEIN: nucleoporin GLE1-like [K18723]
- 117402047: transportin-2 isoform X1 [K18727]
- 117970691: transportin-2-like isoform X1 [K18727]
- 117403648: transportin-1 isoform X1 [K18752]
- 117403984: transportin-1 isoform X1 [K18752]
- ipo8 (117419829): importin-8 isoform X1 [K18755]
- ipo4 (117398276): importin-4 [K20221]
- 117399007: importin-4 [K20221]
- 117407521: importin-5-like [K20222]
- 117408682: transmembrane protein 33-like [K20724]
- 117420753: transmembrane protein 33-like [K20724]
- 117407303: importin subunit alpha-4-like isoform X1 [K23583]
- 117406094: importin subunit alpha-5 isoform X1 [K23940]
- 117962460: importin subunit alpha-5-like isoform X1 [K23940]
- 117403633: importin-11 isoform X1 [K25201]
- 117405517: exportin-4 [K25203]
